Polypeptide chain elongation in Mycobacterium paraseoulense

Class: Protein biosynthesis. Proteins placed by automatic annotation (unreviewed entries).

Other members. Genes: efp (BST39_21460, A0A1X0I5N5)
